Lysine degradation - Polynucleobacter necessarius
KEGG pathway pne00310
Organism: Polynucleobacter necessarius (Prokaryotes > Bacteria > Betaproteobacteria > Polynucleobacter)
The steps and any description are KEGG's general ones. This genome's genes are matched to them by orthology.
Only part of this genome's gene assignments is listed here.
Class: Metabolism > Amino acid metabolism

## Reactions
5-Oxopentanoate <=> Glutarate. 5-Oxopentanoate + NAD+ + H2O <=> Glutarate + NADH + H+ (R02401, EC 1.2.1.20). Catalysed by succinate-semialdehyde dehydrogenase / glutarate-semialdehyde dehydrogenase: Pnec_0289.
Glutaryl-CoA => Crotonoyl-CoA. Glutaryl-CoA + Electron-transferring flavoprotein <=> Crotonoyl-CoA + Reduced electron-transferring flavoprotein + CO2 (R02488, EC 1.3.8.6). Catalysed by glutaryl-CoA dehydrogenase: Pnec_1021.
Crotonoyl-CoA => (S)-3-Hydroxybutanoyl-CoA. (S)-3-Hydroxybutanoyl-CoA <=> Crotonoyl-CoA + H2O (R03026, EC 4.2.1.17). Catalysed by enoyl-CoA hydratase: Pnec_0166.
Acetoacetyl-CoA => Acetyl-CoA. 2 Acetyl-CoA <=> CoA + Acetoacetyl-CoA (R00238, EC 2.3.1.9). Catalysed by acetyl-CoA C-acetyltransferase: Pnec_0914.
[Dihydrolipoyllysine-residue succinyltransferase] S-glutaryldihydrolipoyllysine => Glutaryl-CoA. Glutaryl-CoA + Enzyme N6-(dihydrolipoyl)lysine <=> CoA + [Dihydrolipoyllysine-residue succinyltransferase] S-glutaryldihydrolipoyllysine (R02571, EC 2.3.1.61). Catalysed by 2-oxoglutarate dehydrogenase E2 component (dihydrolipoamide succinyltransferase): Pnec_0997.
Enzyme N6-(dihydrolipoyl)lysine => Enzyme N6-(lipoyl)lysine. Enzyme N6-(dihydrolipoyl)lysine + NAD+ <=> Enzyme N6-(lipoyl)lysine + NADH + H+ (R07618, EC 1.8.1.4). Catalysed by dihydrolipoyl dehydrogenase: Pnec_0996, Pnec_1086.
